Organism: Mus musculus (translated from human by orthology)

Regulation collected from pathway and interaction resources:
- Ar (Androgen receptor) regulates transcription of [this gene product] [HTRIdb; PMID 20610535]
- Phosphorylation at Thr813 by Nek5 [PhosphoSite]
- Phosphorylation at Tyr815 by Nek5 [PhosphoSite]
- Phosphorylation at Thr968 by Nek5 [PhosphoSite]
- Phosphorylation at Ser1136 by Nek5 [PhosphoSite]
- Phosphorylation at Ser1139 by Nek5 [PhosphoSite]

Target: Ttll4
Identifier: Q80UG8
Protein name: Tubulin monoglutamylase TTLL4